MapMan bin: Lipid metabolism > lipid degradation > fatty acid degradation > alpha-oxidation > alpha dioxygenase
Species: Brassica oleracea
Database: MapMan bin assignment (PLAZA 5.0)
Identifier: 5.7.3.4.1
Parent bin: Lipid metabolism > lipid degradation > fatty acid degradation > alpha-oxidation

Genes assigned to this bin (5):
BolC5t35147H, BolC6t38503H, BolC6t39817H, BolC5t34860H, BolC2t09168H
